A KEGG organism pathway
Organism: Haemophilus parahaemolyticus (Prokaryotes > Bacteria > other Gammaproteobacteria > Haemophilus)
Genes are placed on KEGG's reference pathway by orthology. The organism may not use every step.

## Reaction sequence 1
1) D-Fructose 6-phosphate => D-Glucosamine 6-phosphate. L-Glutamine + D-Fructose 6-phosphate <=> L-Glutamate + D-Glucosamine 6-phosphate (R00768, EC 2.6.1.16). Catalysed by glutamine---fructose-6-phosphate transaminase (isomerizing): glmS (E5Q53_05940).
2) D-Glucosamine 6-phosphate <=> alpha-D-Glucosamine 1-phosphate. alpha-D-Glucosamine 1-phosphate <=> D-Glucosamine 6-phosphate (R02060, EC 5.4.2.10). Catalysed by phosphoglucosamine mutase: glmM (E5Q53_04370).
3) alpha-D-Glucosamine 1-phosphate => N-Acetyl-alpha-D-glucosamine 1-phosphate. Acetyl-CoA + alpha-D-Glucosamine 1-phosphate <=> CoA + N-Acetyl-alpha-D-glucosamine 1-phosphate (R05332, EC 2.3.1.157). Catalysed by bifunctional UDP-N-acetylglucosamine pyrophosphorylase / glucosamine-1-phosphate N-acetyltransferase: glmU (E5Q53_00020).
4) N-Acetyl-alpha-D-glucosamine 1-phosphate => UDP-N-acetyl-alpha-D-glucosamine. UTP + N-Acetyl-alpha-D-glucosamine 1-phosphate <=> Diphosphate + UDP-N-acetyl-alpha-D-glucosamine (R00416, EC 2.7.7.23). Catalysed by bifunctional UDP-N-acetylglucosamine pyrophosphorylase / glucosamine-1-phosphate N-acetyltransferase: glmU.
5) UDP-N-acetyl-alpha-D-glucosamine => UDP-N-acetyl-3-(1-carboxyvinyl)-D-glucosamine. Phosphoenolpyruvate + UDP-N-acetyl-alpha-D-glucosamine <=> UDP-N-acetyl-3-(1-carboxyvinyl)-D-glucosamine + Orthophosphate (R00660, EC 2.5.1.7). Catalysed by UDP-N-acetylglucosamine 1-carboxyvinyltransferase: murA (E5Q53_07650).
6) UDP-N-acetyl-3-(1-carboxyvinyl)-D-glucosamine => UDP-N-acetylmuramate. UDP-N-acetylmuramate + NAD+ <=> UDP-N-acetyl-3-(1-carboxyvinyl)-D-glucosamine + NADH + H+ (R03191, EC 1.3.1.98). Catalysed by UDP-N-acetylmuramate dehydrogenase: murB (E5Q53_06885). Alternatively: UDP-N-acetylmuramate + NADP+ <=> UDP-N-acetyl-3-(1-carboxyvinyl)-D-glucosamine + NADPH + H+ (R03192, EC 1.3.1.98). Catalysed by UDP-N-acetylmuramate dehydrogenase: murB.

## Reaction sequence 2
1) alpha-D-Galactose => alpha-D-Galactose 1-phosphate. ATP + alpha-D-Galactose <=> ADP + alpha-D-Galactose 1-phosphate (R01092, EC 2.7.1.6). Catalysed by galactokinase: galK (E5Q53_08945).
2) alpha-D-Galactose 1-phosphate <=> UDP-alpha-D-galactose. UDP-glucose + alpha-D-Galactose 1-phosphate <=> D-Glucose 1-phosphate + UDP-alpha-D-galactose (R00955, EC 2.7.7.12). Catalysed by UDPglucose--hexose-1-phosphate uridylyltransferase: galT (E5Q53_08950).

## Further reactions
* 1,6-Anhydro-N-acetyl-beta-muramate => N-Acetylmuramic acid 6-phosphate. ATP + 1,6-Anhydro-N-acetyl-beta-muramate + H2O <=> ADP + N-Acetylmuramic acid 6-phosphate (R12755, EC 2.7.1.170). Catalysed by anhydro-N-acetylmuramic acid kinase: E5Q53_04230.
* D-Glucose 1-phosphate <=> UDP-glucose. UTP + D-Glucose 1-phosphate <=> Diphosphate + UDP-glucose (R00289, EC 2.7.7.9). Catalysed by UTP--glucose-1-phosphate uridylyltransferase: galU (E5Q53_01680).
* N-Acetyl-D-glucosamine => N-Acetyl-D-glucosamine 6-phosphate. ATP + N-Acetyl-D-glucosamine <=> ADP + N-Acetyl-D-glucosamine 6-phosphate (R01201, EC 2.7.1.59). Catalysed by N-acetylglucosamine kinase: nagK (E5Q53_08030).
* D-Mannose 6-phosphate <=> D-Mannose 1-phosphate (R01818, EC 5.4.2.8). Catalysed by phosphomannomutase: E5Q53_06030.
* UDP-glucose <=> UDP-alpha-D-galactose (R00291, EC 5.1.3.2). Catalysed by UDP-glucose 4-epimerase: galE (E5Q53_08455).
* D-Glucosamine 6-phosphate => D-Fructose 6-phosphate. D-Glucosamine 6-phosphate + H2O <=> D-Fructose 6-phosphate + Ammonia (R00765, EC 3.5.99.6). Catalysed by glucosamine-6-phosphate deaminase: E5Q53_09435.
* N-Acetyl-D-mannosamine => N-Acetyl-D-mannosamine 6-phosphate. ATP + N-Acetyl-D-mannosamine <=> ADP + N-Acetyl-D-mannosamine 6-phosphate (R02705, EC 2.7.1.60). Catalysed by N-acylmannosamine kinase: E5Q53_09420.
* N-Acetyl-D-mannosamine 6-phosphate <=> N-Acetyl-D-glucosamine 6-phosphate. N-Acetyl-D-glucosamine 6-phosphate <=> N-Acetyl-D-mannosamine 6-phosphate (R02087, EC 5.1.3.9). Catalysed by N-acylglucosamine-6-phosphate 2-epimerase: E5Q53_09415.
* N-Acetyl-D-glucosamine 6-phosphate => D-Glucosamine 6-phosphate. N-Acetyl-D-glucosamine 6-phosphate + H2O <=> D-Glucosamine 6-phosphate + Acetate (R02059, EC 3.5.1.25). Catalysed by N-acetylglucosamine-6-phosphate deacetylase: nagA (E5Q53_09440).
* N-Acetyl-D-glucosamine => N-Acetyl-D-glucosamine 6-phosphate. Protein N(pi)-phospho-L-histidine + N-Acetyl-D-glucosamine <=> Protein histidine + N-Acetyl-D-glucosamine 6-phosphate (R05199, EC 2.7.1.193). Catalysed by sugar PTS system EIIA component: E5Q53_03515; N-acetylglucosamine PTS system EIICBA or EIICB component: E5Q53_09125.
* Chitobiose => N-Acetyl-D-glucosamine. Chitobiose + H2O <=> 2 N-Acetyl-D-glucosamine (R00022, EC 3.2.1.52). Catalysed by beta-N-acetylhexosaminidase: nagZ (E5Q53_02895).
* N-Acetylmuramic acid 6-phosphate <=> N-Acetyl-D-glucosamine 6-phosphate. (R)-Lactate + N-Acetyl-D-glucosamine 6-phosphate <=> N-Acetylmuramic acid 6-phosphate + H2O (R08555, EC 4.2.1.126). Catalysed by N-acetylmuramic acid 6-phosphate etherase: murQ (E5Q53_04225).
* N-Acetylmuramate => N-Acetylmuramic acid 6-phosphate. N-Acetylmuramate + Protein N(pi)-phospho-L-histidine <=> N-Acetylmuramic acid 6-phosphate + Protein histidine (R08559, EC 2.7.1.192). Catalysed by sugar PTS system EIIA component: E5Q53_03515.
* alpha-D-Glucose 6-phosphate <=> beta-D-Fructose 6-phosphate (R02740, EC 5.3.1.9). Catalysed by glucose-6-phosphate isomerase: E5Q53_03445.
* alpha-D-Glucose 6-phosphate <=> D-Fructose 6-phosphate (R13199, EC 5.3.1.9). Catalysed by glucose-6-phosphate isomerase: E5Q53_03445.
* D-Glucose 1-phosphate <=> ADP-glucose. ATP + D-Glucose 1-phosphate <=> Diphosphate + ADP-glucose (R00948, EC 2.7.7.27). Catalysed by glucose-1-phosphate adenylyltransferase: glgC (E5Q53_02825).
* D-Fructose => D-Fructose 6-phosphate. ATP + D-Fructose <=> ADP + D-Fructose 6-phosphate (R00760, EC 2.7.1.4). Catalysed by fructokinase: E5Q53_04635.
* D-Glucose => alpha-D-Glucose 6-phosphate. Protein N(pi)-phospho-L-histidine + D-Glucose <=> Protein histidine + alpha-D-Glucose 6-phosphate (R02738, EC 2.7.1.199). Catalysed by sugar PTS system EIIA component: E5Q53_03515; glucose PTS system EIICB or EIICBA component: E5Q53_08970.

## Other genes on the map
* nanA (E5Q53_09430): N-acetylneuraminate lyase [K01639; EC 4.1.3.3]
* E5Q53_08230: acylneuraminate cytidylyltransferase [K00983; EC 2.7.7.43]

This pathway is Amino sugar and nucleotide sugar metabolism - Haemophilus parahaemolyticus.
KEGG pathway hpaa00520
Class: Metabolism > Glycan biosynthesis and metabolism

## Modules complete in this genome
* UDP-Gal biosynthesis, Gal => UDP-Gal (M00554)
* UDP-GlcNAc biosynthesis, prokaryotes, Fru-6P => UDP-GlcNAc (M00909)
* UDP-MurNAc biosynthesis, Fru-6P => UDP-MurNAc (M00995)
